A KEGG organism pathway
Organism: Brachybacterium halotolerans subsp. kimchii (Prokaryotes > Bacteria > Actinomycetota > Brachybacterium)
Genes are placed on KEGG's reference pathway by orthology. The organism may not use every step.

Interactions and regulation (reference wiring, genes placed by orthology):
  Bra3105_03785 [luxS] is linked to R-THMF (relation type not given).

Genes:
  Bra3105_03785: S-ribosylhomocysteine lyase [K07173; EC 4.4.1.21]
  Bra3105_02915: anthranilate synthase component I [K01657; EC 4.1.3.27]
  Bra3105_03255: 3-deoxy-7-phosphoheptulonate synthase class II [K01626; EC 2.5.1.54]
  Bra3105_00135: response regulator transcription factor [K07667]
  Bra3105_10190: APC family permease [K20265]
  Bra3105_13035: N-acyl homoserine lactonase family protein [K13075; EC 3.1.1.81]
  Bra3105_03280: AMP-dependent synthetase/ligase [K01897; EC 6.2.1.3]
  Bra3105_07435: Crp/Fnr family transcriptional regulator [K10914]
  Bra3105_08305: dihydrofolate reductase family protein [K11752; EC 3.5.4.26, 1.1.1.193]
  Bra3105_04800: ABC transporter substrate-binding protein [K15580]
  Bra3105_04795: ABC transporter permease [K15581]
  Bra3105_04790: ABC transporter permease [K15582]
  Bra3105_04785: ABC transporter ATP-binding protein [K10823, K15583]
  Bra3105_13190: dipeptide/oligopeptide/nickel ABC transporter ATP-binding protein [K10823]
  Bra3105_02525: ABC transporter substrate-binding protein [K02035]
  Bra3105_16685: ABC transporter substrate-binding protein [K02035]
  Bra3105_10585: ABC transporter substrate-binding protein [K02035]
  Bra3105_12640: ABC transporter substrate-binding protein [K02035]
  Bra3105_13210: ABC transporter substrate-binding protein [K02035]
  Bra3105_16680: ABC transporter permease [K02033]
  Bra3105_18045: ABC transporter permease [K02033]
  Bra3105_02520: ABC transporter permease [K02033]
  Bra3105_08645: ABC transporter permease [K02033]
  Bra3105_10590: ABC transporter permease [K02033]
  Bra3105_12645: ABC transporter permease [K02033]
  Bra3105_13205: ABC transporter permease [K02033]
  Bra3105_14935: ABC transporter permease [K02033]
  Bra3105_02515: ABC transporter permease [K02034]
  Bra3105_16675: dipeptide/oligopeptide/nickel ABC transporter permease/ATP-binding protein [K02031, K02034]
  Bra3105_18050: dipeptide/oligopeptide/nickel ABC transporter permease/ATP-binding protein [K02031, K02034]
  Bra3105_08255: ABC transporter permease [K02034]
  Bra3105_08650: ABC transporter permease [K02034]
  Bra3105_10595: ABC transporter permease [K02034]
  Bra3105_12650: ABC transporter permease [K02034]
  Bra3105_13200: ABC transporter permease [K02034]
  Bra3105_14930: ABC transporter permease [K02034]
  Bra3105_02510: ABC transporter ATP-binding protein [K02031]
  Bra3105_08250: ABC transporter ATP-binding protein [K02031, K02032]
  Bra3105_08655: ABC transporter ATP-binding protein [K02031, K02032]
  Bra3105_10600: ABC transporter ATP-binding protein [K02031, K02032]
  Bra3105_12655: ABC transporter ATP-binding protein [K02031, K02032]
  Bra3105_13195: ABC transporter ATP-binding protein [K02031]
  Bra3105_14925: ABC transporter ATP-binding protein [K02031, K02032]
  Bra3105_16670: ATP-binding cassette domain-containing protein [K02032]
  Bra3105_18055: ATP-binding cassette domain-containing protein [K02032]
  secE (Bra3105_15810): preprotein translocase subunit SecE [K03073]
  secG (Bra3105_02730): preprotein translocase subunit SecG [K03075]
  secY (Bra3105_16015): preprotein translocase subunit SecY [K03076]
  secA (Bra3105_17535): preprotein translocase subunit SecA [K03070; EC 7.4.2.8]
  ftsY (Bra3105_05400): signal recognition particle-docking protein FtsY [K03110]
  ffh (Bra3105_05380): signal recognition particle protein [K03106; EC 3.6.5.4]

Compounds on the reference map, across all species:
Oxygen; Orthophosphate; Sulfate; Succinate semialdehyde; 4-Aminobutanoate; L-Noradrenaline; L-Adrenaline; L-Fucose; N-Butyryl-L-homoserine lactone; N-(3-Oxooctanoyl)homoserine lactone; N-Heptanoylhomoserine lactone; N-(3-Hydroxy-7-cis-tetradecenoyl)homoserine lactone; 2-Heptyl-3-hydroxy-quinolone; AI-2; 3',5'-Cyclic diGMP; CAI-1; N-Acyl-L-homoserine lactone; cis-11-Methyl-2-dodecenoic acid; 2-Heptyl-4(1H)-quinolone; N-(4-Coumaroyl)-L-homoserine lactone; (4S)-4-Hydroxy-5-phosphooxypentane-2,3-dione; N-(3-Hydroxybutanoyl)-L-homoserine lactone; N-Hexanoyl-L-homoserine lactone; N-(3-Oxohexanoyl)-L-homoserine lactone; N-Octanoyl-L-homoserine lactone; N-3-Hydroxyoctanoyl-L-homoserine lactone; N-3-Oxo-dodecanoyl-L-homoserine lactone; cis-2-Dodecenoic acid; AIP-1; CSP; CSP; Blp; SHP2; SHP3; cCF10; iCF10; cAD1; iAD1; ComX pheromone; PhrA pentapeptide; PhrC pentapeptide; PhrE pentapeptide; PhrF pentapeptide; PhrG pentapeptide; PhrH pentapeptide; PhrK pentapeptide; NprX peptide; PapR peptide; AIP-2; AIP-3; AIP-4; AgrD peptide; AgrD1 peptide; GBAP; R-THMF

This pathway is Quorum sensing - Brachybacterium halotolerans subsp. kimchii.
KEGG pathway bhh02024
Class: Cellular Processes > Cellular community - prokaryotes

Quorum sensing (QS) is a regulatory system that allows bacteria to share information about cell density and adjust gene expression accordingly. All QS bacteria produce and release chemical signal molecules called autoinducers (AIs) that increase in concentration as a function of cell density. The most commonly studied AIs belong to one of the following three categories: acylated homoserine lactones, also referred to as AI-1, used by Gram-negative bacteria; peptide signals, used by Gram-positive bacteria; and AI-2, used by both Gram-negative and Gram-positive bacteria. QS can be divided into at least 4 steps: production of AIs by the bacterial cell; release of AIs, either actively or passively, into the surrounding environment; recognition of AIs by specific receptors; and leading to changes in gene regulation once they exceed a threshold concentration. The processes controlled by QS include virulence, competence, conjugation, antibiotic production, motility, sporulation, and biofilm formation.

Related pathways:
  Flagellar assembly
